MapMan bin: Carbohydrate metabolism > nucleotide sugar biosynthesis > UDP-D-xylose biosynthesis > UDP-D-glucuronic acid decarboxylase
Species: Oryza sativa Japonica Group
Database: MapMan bin assignment (MapMan store resource 541)
Identifier: 3.13.5.1
Parent bin: Carbohydrate metabolism > nucleotide sugar biosynthesis > UDP-D-xylose biosynthesis

Genes assigned to this bin (6):
LOC4338546, LOC4327367, LOC4327295, LOC4332424, LOC4344260, LOC4332441
